# RNA processing > organelle machinery > ribonuclease activities > endoribonuclease (YbeY)

Organism: Tarenaya hassleriana
Source: MapMan bin assignment (PLAZA 5.0)

Genes assigned to this bin (1):
- THA.LOC104818595

Identifier: 16.11.1.9
Parent bin: RNA processing > organelle machinery > ribonuclease activities
